Inositol phosphate metabolism - Erwinia billingiae
KEGG pathway ebi00562
Organism: Erwinia billingiae (Prokaryotes > Bacteria > Enterobacteria > Erwinia)
Derived from the reference map by orthology, which does not show that the pathway is active here.
Class: Metabolism > Carbohydrate metabolism

[Reactions]
1D-myo-Inositol 3-phosphate => myo-Inositol. 1D-myo-Inositol 3-phosphate + H2O <=> myo-Inositol + Orthophosphate (R01187, EC 3.1.3.25). Catalysed by myo-inositol-1(or 4)-monophosphatase: EbC_21970, suhB (EbC_33890).
Inositol 1-phosphate => myo-Inositol. Inositol 1-phosphate + H2O <=> myo-Inositol + Orthophosphate (R01185, EC 3.1.3.25). Catalysed by myo-inositol-1(or 4)-monophosphatase: EbC_21970, suhB.
myo-Inositol <=> 2,4,6/3,5-Pentahydroxycyclohexanone. myo-Inositol + NAD+ <=> 2,4,6/3,5-Pentahydroxycyclohexanone + NADH + H+ (R01183, EC 1.1.1.18). Catalysed by myo-inositol 2-dehydrogenase / D-chiro-inositol 1-dehydrogenase: EbC_21670, iolG (EbC_42640), EbC_42810.
2,4,6/3,5-Pentahydroxycyclohexanone <=> 3D-3,5/4-Trihydroxycyclohexane-1,2-dione. 2,4,6/3,5-Pentahydroxycyclohexanone <=> 3D-3,5/4-Trihydroxycyclohexane-1,2-dione + H2O (R02782, EC 4.2.1.44). Catalysed by inosose dehydratase: EbC_21700, EbC_22630, iolE (EbC_42620).
3D-3,5/4-Trihydroxycyclohexane-1,2-dione => 5-Deoxy-D-glucuronate. 3D-3,5/4-Trihydroxycyclohexane-1,2-dione + H2O <=> 5-Deoxy-D-glucuronate (R08603, EC 3.7.1.22). Catalysed by 3D-(3,5/4)-trihydroxycyclohexane-1,2-dione acylhydrolase (decyclizing): iolD (EbC_42650).
5-Deoxy-D-glucuronate <=> 2-Deoxy-5-keto-D-gluconic acid (R08503, EC 5.3.1.30). Catalysed by 5-deoxy-glucuronate isomerase: iolB (EbC_42680).
2-Deoxy-5-keto-D-gluconic acid => 2-Deoxy-5-keto-D-gluconic acid 6-phosphate. 2-Deoxy-5-keto-D-gluconic acid + ATP <=> 2-Deoxy-5-keto-D-gluconic acid 6-phosphate + ADP (R05661, EC 2.7.1.92). Catalysed by 5-dehydro-2-deoxygluconokinase: iolC (EbC_42660).
3-Oxopropanoate => Acetyl-CoA. 3-Oxopropanoate + CoA + NAD+ <=> Acetyl-CoA + CO2 + NADH + H+ (R00705, EC 1.2.1.18, 1.2.1.27). Catalysed by malonate-semialdehyde dehydrogenase (acetylating) / methylmalonate-semialdehyde dehydrogenase: EbC_42690.
3-Oxopropanoate => Acetyl-CoA. 3-Oxopropanoate + CoA + NADP+ <=> Acetyl-CoA + CO2 + NADPH + H+ (R00706, EC 1.2.1.18). Catalysed by malonate-semialdehyde dehydrogenase (acetylating) / methylmalonate-semialdehyde dehydrogenase: EbC_42690.
Glycerone phosphate => D-Glyceraldehyde 3-phosphate. D-Glyceraldehyde 3-phosphate <=> Glycerone phosphate (R01015, EC 5.3.1.1). Catalysed by triosephosphate isomerase (TIM): tpiA (EbC_01440).
myo-Inositol 4-phosphate => myo-Inositol. myo-Inositol 4-phosphate + H2O <=> myo-Inositol + Orthophosphate (R01186, EC 3.1.3.25). Catalysed by myo-inositol-1(or 4)-monophosphatase: EbC_21970, suhB.
Phytic acid => Inositol 1,2,3,5,6-pentakisphosphate. Phytic acid + H2O <=> Inositol 1,2,3,5,6-pentakisphosphate + Orthophosphate (R03372, EC 3.1.3.26). Catalysed by 4-phytase / acid phosphatase: appa (EbC_09720).
1D-chiro-Inositol <=> 1-Keto-D-chiro-inositol. 1D-chiro-Inositol + NAD+ <=> 1-Keto-D-chiro-inositol + NADH + H+ (R09951, EC 1.1.1.369). Catalysed by myo-inositol 2-dehydrogenase / D-chiro-inositol 1-dehydrogenase: EbC_21670, iolG, EbC_42810.
1-Keto-D-chiro-inositol <=> 2,4,6/3,5-Pentahydroxycyclohexanone (R09952, EC 5.3.99.11). Catalysed by 2-keto-myo-inositol isomerase: EbC_42710.
